S-adenosyl-L-methionine biosynthesis in Syntrophotalea acetylenivorans

Class: Amino-acid biosynthesis. Proteins placed by automatic annotation (unreviewed entries).

Sub-pathway: S-adenosyl-L-methionine from L-methionine
Step 1 of 1: methionine adenosyltransferase (EC 2.5.1.6). Genes: metK (A7E78_01300, A0A1L3GL33)
  L-methionine + ATP + H2O = S-adenosyl-L-methionine + phosphate + diphosphate [RHEA:21080]
